Naphthalene degradation - Ketogulonicigenium robustum
KEGG pathway kro00626
Organism: Ketogulonicigenium robustum (Prokaryotes > Bacteria > Alphaproteobacteria > Ketogulonicigenium)
The steps and any description are KEGG's general ones. This genome's genes are matched to them by orthology.
Class: Metabolism > Xenobiotics biodegradation and metabolism

Reactions:
- 1-Hydroxymethylnaphthalene => 1-Naphthaldehyde. 1-Hydroxymethylnaphthalene + NAD+ <=> 1-Naphthaldehyde + NADH + H+ (R06917, EC 1.1.1.1). Catalysed by S-(hydroxymethyl)glutathione dehydrogenase / alcohol dehydrogenase: adhC (BVG79_00155).
- (2-Naphthyl)methanol => 2-Naphthaldehyde. (2-Naphthyl)methanol + NAD+ <=> 2-Naphthaldehyde + NADH + H+ (R06927, EC 1.1.1.1). Catalysed by S-(hydroxymethyl)glutathione dehydrogenase / alcohol dehydrogenase: adhC.
